A KEGG organism pathway
Organism: Sediminibacterium planctonicum (Prokaryotes > Bacteria > Bacteroidota > Sediminibacterium)
Projected from a reference pathway through KEGG orthologs, so not all of it need apply to this organism.

Genes:
  secY (TEGAF0_01000): protein translocase subunit SecY [K03076]
  TEGAF0_10720: hypothetical protein [K03073]
  TEGAF0_03990: hypothetical protein [K03075]
  TEGAF0_05690: protein translocase subunit SecDF [K12257]
  secA (TEGAF0_12340): protein translocase subunit SecA [K03070; EC 7.4.2.8]
  ffh (TEGAF0_23780): signal recognition particle protein [K03106; EC 3.6.5.4]
  ftsY (TEGAF0_03610): signal recognition particle receptor FtsY [K03110]
  TEGAF0_23260: hypothetical protein [K03116]
  tatC (TEGAF0_17710): Sec-independent protein translocase protein TatC [K03118]
  lspA (TEGAF0_24710): lipoprotein signal peptidase [K03101; EC 3.4.23.36]

This pathway is Protein export - Sediminibacterium planctonicum.
KEGG pathway sedt03060
Class: Genetic Information Processing > Folding, sorting and degradation
